Organism: Luminiphilus syltensis NOR5-1B. Proteins placed by automatic annotation (unreviewed entries).

Other members. Genes: efp (NOR51B_1970, B8KUQ4)

Pathway: polypeptide chain elongation (protein biosynthesis) in Luminiphilus syltensis NOR5-1B.
